One subsystem of EMBL GEMs Chryseobacterium koreense CCUG 49689, a genome-scale metabolic model of Chryseobacterium koreense CCUG 49689: 11 reactions and 12 genes.
The model file names no subsystems; reactions are grouped by the subsystem or pathway that their identifiers have in BiGG, VMH, KEGG or MetaCyc, so a group may be only a fragment of its pathway.

reaction | equation | compartment | EC | gene rule | PMID
Oxoglutarate dehydrogenase (dihydrolipoamide S-succinyltransferase) | Coenzyme A + S Succinyldihydrolipoamide -> Succinyl-CoA + Dihydrolipoamide | cytosol | 2.3.1.61 | WP_048498846.1 | -
Succinyl-CoA synthetase (ADP-forming) | ATP + Coenzyme A + Succinate <-> ADP + Phosphate + Succinyl-CoA | cytosol | 6.2.1.5 | WP_048498487.1 and WP_048499923.1 | -
Fumarase | Fumarate + H2O <-> L-Malate | cytosol | 4.2.1.2 | WP_048498670.1 or WP_048498672.1 | -
Malate dehydrogenase | L-Malate + Nicotinamide adenine dinucleotide <-> H+ + Nicotinamide adenine dinucleotide - reduced + Oxaloacetate | cytosol | 1.1.1.37 | WP_048500745.1 | -
Citrate synthase | Acetyl-CoA + H2O + Oxaloacetate -> Citrate + Coenzyme A + H+ | cytosol | 2.3.3.3 | WP_048498789.1 | -
Aconitase | Citrate <-> Isocitrate | cytosol | 4.2.1.3 | WP_048499482.1 | -
Isocitrate dehydrogenase (NADP) | Isocitrate + Nicotinamide adenine dinucleotide phosphate <-> 2-Oxoglutarate + CO2 + Nicotinamide adenine dinucleotide phosphate - reduced | cytosol | 1.1.1.42 | WP_048500379.1 | -
2-Oxogluterate dehydrogenase | 2-Oxoglutarate + Coenzyme A + Nicotinamide adenine dinucleotide -> CO2 + Nicotinamide adenine dinucleotide - reduced + Succinyl-CoA | cytosol | 2.3.1.61 | WP_048498072.1 and WP_048498846.1 and WP_048498847.1 | -
Citrate lyase | Citrate -> Acetate + Oxaloacetate | cytosol | 4.1.3.6 | - | -
Malate dehydrogenase (ubiquinone 8 as acceptor) | L-Malate + Ubiquinone-8 -> Oxaloacetate + Ubiquinol-8 | cytosol | - | WP_048499837.1 | -
Malate dehydrogenase (menaquinone 8 as acceptor) | L-Malate + Menaquinone 8 -> Menaquinol 8 + Oxaloacetate | cytosol | - | WP_048499837.1 | -

Genes: WP_048499482.1, WP_048498846.1, WP_048498072.1, WP_048498847.1, WP_048498789.1, WP_048498670.1, WP_048498672.1, WP_048500379.1, WP_048500745.1, WP_048499837.1, WP_048498487.1, WP_048499923.1

Subsystem: Citric Acid Cycle